L-arginine degradation via ADI pathway in Pseudomonas deceptionensis

Class: Amino-acid degradation. Proteins placed by automatic annotation (unreviewed entries).

Sub-pathway: carbamoyl phosphate from L-arginine
Step 1 of 2: arginine deiminase (EC 3.5.3.6). Genes: arcA (SAMN04489800_4464, A0A0J6GEU0)
  L-arginine + H2O = L-citrulline + NH4(+) [RHEA:19597]
